Pathway: Degradation of flavonoids - Citrobacter sedlakii
KEGG pathway csed00946
Organism: Citrobacter sedlakii (Prokaryotes > Bacteria > Enterobacteria > Citrobacter)
Projected from a reference pathway through KEGG orthologs, so not all of it need apply to this organism.
Class: Metabolism > Biosynthesis of other secondary metabolites

Flavonoids are polyphenolic compounds with the C6-C3-C6 skeleton structure. Natural flavonoids, including their O-glycoside and C-glycoside forms, are synthesized as plant secondary metabolites and thus ubiquitously found in foods of plant origin. Because of the potential health benefits of dietary flavonoids, there has been much interest in characterizing the involvement of gut microbiome and identifying key metabolites and their interactions. For example, equol metabolized from soy products is known to have estrogenic activity.

Reactions
- Daidzin => Daidzein. Daidzin + H2O <=> Daidzein + beta-D-Glucose (R13051, EC 3.2.1.21). Catalysed by beta-glucosidase: bglX (JY391_08230), JY391_12070.
- Genistin => Genistein. Genistin + H2O <=> Genistein + beta-D-Glucose (R13052, EC 3.2.1.21). Catalysed by beta-glucosidase: bglX, JY391_12070.
- Isoquercitrin => Quercetin. Isoquercitrin + H2O <=> Quercetin + beta-D-Glucose (R13065, EC 3.2.1.21). Catalysed by beta-glucosidase: bglX, JY391_12070.
- Naringenin 7-O-beta-D-glucoside => Naringenin. Naringenin 7-O-beta-D-glucoside + H2O <=> Naringenin + beta-D-Glucose (R13081, EC 3.2.1.21). Catalysed by beta-glucosidase: bglX, JY391_12070.
